A KEGG organism pathway
Organism: Altererythrobacter epoxidivorans (Prokaryotes > Bacteria > Alphaproteobacteria > Altererythrobacter)
Genes are placed on KEGG's reference pathway by orthology. The organism may not use every step.

## Reactions
* 2-Chloromaleylacetate => 2-Maleylacetate. 2-Chloromaleylacetate + NADH <=> 2-Maleylacetate + NAD+ + Cl- (R05355, EC 1.3.1.32). Catalysed by maleylacetate reductase: AMC99_02077.
* 2,5-Dichloro-carboxymethylenebut-2-en-4-olide => 2,5-Dichloro-4-oxohex-2-enedioate. 2,5-Dichloro-carboxymethylenebut-2-en-4-olide + H2O <=> 2,5-Dichloro-4-oxohex-2-enedioate (R06835, EC 3.1.1.45). Catalysed by carboxymethylenebutenolidase: AMC99_00016, AMC99_02548.
* 2,5-Dichloro-4-oxohex-2-enedioate => 2-Chloro-3-oxoadipate. 2,5-Dichloro-4-oxohex-2-enedioate + 2 NADH + 2 H+ <=> 2-Chloro-3-oxoadipate + Hydrochloric acid + 2 NAD+ (R06848, EC 1.3.1.32). Catalysed by maleylacetate reductase: AMC99_02077.
* cis-2-Chloro-4-carboxymethylenebut-2-en-1,4-olide => 2-Chloromaleylacetate. cis-2-Chloro-4-carboxymethylenebut-2-en-1,4-olide + H2O <=> 2-Chloromaleylacetate (R05511, EC 3.1.1.45). Catalysed by carboxymethylenebutenolidase: AMC99_00016, AMC99_02548.
* trans-4-Carboxymethylenebut-2-en-4-olide => 2-Maleylacetate. trans-4-Carboxymethylenebut-2-en-4-olide + H2O <=> 2-Maleylacetate (R06838, EC 3.1.1.45). Catalysed by carboxymethylenebutenolidase: AMC99_00016, AMC99_02548.
* cis-4-Carboxymethylenebut-2-en-4-olide => 2-Maleylacetate. cis-4-Carboxymethylenebut-2-en-4-olide + H2O <=> 2-Maleylacetate (R03893, EC 3.1.1.45). Catalysed by carboxymethylenebutenolidase: AMC99_00016, AMC99_02548.
* Protoanemonin => cis-Acetylacrylate. Protoanemonin + H2O <=> cis-Acetylacrylate (R05510, EC 3.1.1.45). Catalysed by carboxymethylenebutenolidase: AMC99_00016, AMC99_02548.
* 2,3,5-Trichlorodienelactone => 2,3,5-Trichloromaleylacetate. 2,3,5-Trichlorodienelactone + H2O <=> 2,3,5-Trichloromaleylacetate (R09136, EC 3.1.1.45). Catalysed by carboxymethylenebutenolidase: AMC99_00016, AMC99_02548.
* 2,3,5-Trichloromaleylacetate => 2,4-Dichloro-3-oxoadipate. 2,3,5-Trichloromaleylacetate + 2 NADH + 2 H+ <=> 2,4-Dichloro-3-oxoadipate + 2 NAD+ + Hydrochloric acid (R09137, EC 1.3.1.32). Catalysed by maleylacetate reductase: AMC99_02077.
* 2,3,5-Trichloromaleylacetate => 2,4-Dichloro-3-oxoadipate. 2,3,5-Trichloromaleylacetate + 2 NADPH + 2 H+ <=> 2,4-Dichloro-3-oxoadipate + 2 NADP+ + Hydrochloric acid (R09138, EC 1.3.1.32). Catalysed by maleylacetate reductase: AMC99_02077.

## Other genes on the map
* AMC99_00211: Hydrolase, haloacid dehalogenase-like family

This pathway is Chlorocyclohexane and chlorobenzene degradation - Altererythrobacter epoxidivorans.
KEGG pathway aep00361
Class: Metabolism > Xenobiotics biodegradation and metabolism
